Organism: Vanilla planifolia
Source: MapMan bin assignment (PLAZA 5.0)

Genes assigned to this bin (3):
- HPP92_021354
- HPP92_013965
- HPP92_021349

MapMan bin: Cell cycle organisation > organellar DNA replication > single-stranded DNA (ssDNA) maintenance > ssDNA-binding protein (SSB)
Identifier: 13.5.5.1
Parent bin: Cell cycle organisation > organellar DNA replication > single-stranded DNA (ssDNA) maintenance
